# Styrene degradation - Sphingomonas donggukensis
KEGG pathway sdon00643
Organism: Sphingomonas donggukensis (Prokaryotes > Bacteria > Alphaproteobacteria > Sphingomonas)
Genes are placed on KEGG's reference pathway by orthology. The organism may not use every step.
Class: Metabolism > Xenobiotics biodegradation and metabolism

Reactions:
* Homogentisate => 4-Maleylacetoacetate. Homogentisate + Oxygen <=> 4-Maleylacetoacetate (R02519, EC 1.13.11.5). Catalysed by homogentisate 1,2-dioxygenase: hmgA (M9980_08415).
* 4-Maleylacetoacetate <=> 4-Fumarylacetoacetate (R03181, EC 5.2.1.2). Catalysed by maleylacetoacetate isomerase: maiA (M9980_05655).
* 4-Fumarylacetoacetate => Fumarate + Acetoacetate. Acetoacetate + Fumarate <=> 4-Fumarylacetoacetate + H2O (R01364, EC 3.7.1.2). Catalysed by fumarylacetoacetate (FAA) hydrolase: M9980_00855.
* Acrylamide => Acrylic acid. Acrylic acid + Ammonia <=> Acrylamide + H2O (R05551, EC 3.5.1.4). Catalysed by amidase: M9980_13330.
* 2-Phenylacetamide => Phenylacetic acid. 2-Phenylacetamide + H2O <=> Phenylacetic acid + Ammonia (R02540, EC 3.5.1.4). Catalysed by amidase: M9980_13330.
